Organism: Catharanthus roseus
Source: CroseusCyc enzyme list, placed on PMN pathways by enzyme name (computationally predicted pathway/genome database)

Steps:
1. acetyl-CoA + H2O + oxaloacetate => citrate + coenzyme A + H+ (EC 2.3.3.3, 2.3.3.16, 2.3.3.1)
   enzyme: citrate synthase, encoded by CRO_104930, CRO_103851
   follows step 6
2. citrate <=> cis-aconitate + H2O (EC 4.2.1.3)
   enzyme: aconitase, encoded by CRO_125325, CRO_127751
3. cis-aconitate + H2O <=> D-threo-isocitrate (EC 4.2.1.3)
   enzyme: aconitase, encoded by CRO_125325, CRO_127751
4. D-threo-isocitrate => glyoxylate + succinate (EC 4.1.3.1)
   enzyme: isocitrate lyase, encoded by CRO_123359
5. acetyl-CoA + H2O + glyoxylate => H+ + (S)-malate + coenzyme A (EC 2.3.3.9)
   enzyme: malate synthase A, encoded by CRO_134770, CRO_139057
6. (S)-malate + NAD+ <=> oxaloacetate + NADH + H+ (EC 1.1.1.37)
   enzyme: malate dehydrogenase, encoded by CRO_131247, CRO_137227, CRO_127265, CRO_126751, CRO_119619, CRO_119620, CRO_129163, CRO_139213, CRO_110084, CRO_110085, CRO_133466, CRO_117702

Genes (19): CRO_104930, CRO_103851, CRO_125325, CRO_127751, CRO_123359, CRO_134770, CRO_139057, CRO_131247, CRO_137227, CRO_127265, CRO_126751, CRO_119619, CRO_119620, CRO_129163, CRO_139213, CRO_110084, CRO_110085, CRO_133466, CRO_117702

The pathway described above is: glyoxylate cycle

Identifier: GLYOXYLATE-BYPASS
Synonyms: glyoxylate bypass; glyoxylate shunt
Pathway class: Generation of Precursor Metabolites and Energy
Part of: superpathway of glyoxylate cycle and fatty acid degradation
Linked pathways: acetyl-CoA -> pyruvate decarboxylation to acetyl CoA; succinate -> Biosynthesis
Evidence in the reference record: experimental

Summary (from the reference record of this pathway):
General Information: The glyoxylate cycle is involved primarily in the conversion of lipids into carbohydrates, which occurs in germinating oil seeds (for an overview, see superpathway of glyoxylate cycle and fatty acid degradation). This pathway is essentially a modified version of the TCA cycle (see TCA cycle II (plants and fungi)) that bypasses those steps in the cycle that lead to a loss of CO2. This pathway uses a two-step bypass (compared to the TCA cycle), which converts D-isocitrate to form succinate and (S)-malate via the formation of glyoxylate. The two enzymes responsible for this bypass are isocitrate lyase (EC 4.1.3.1) and malate synthase (EC 2.3.3.9).
